One subsystem of EMBL GEMs Deinococcus peraridilitoris DSM 19664, a genome-scale metabolic model of Deinococcus peraridilitoris DSM 19664: 15 reactions and 2 genes.
The model file names no subsystems; reactions are grouped by the subsystem or pathway that their identifiers have in BiGG, VMH, KEGG or MetaCyc, so a group may be only a fragment of its pathway.

reaction | equation | compartment | EC | gene rule | PMID
3-deoxy -D-manno-octulosonic -acid 8-phosphate synthase | D-Arabinose 5-phosphate + H2O + Phosphoenolpyruvate => 3-Deoxy-D-manno-octulosonate 8-phosphate + Phosphate | cytosol | 2.5.1.55 | - | -
3-deoxy-manno-octulosonate-8-phosphatase | H2O + 3-Deoxy-D-manno-octulosonate 8-phosphate => 3-Deoxy-D-manno-2-octulosonate + Phosphate | cytosol | 3.1.3.45 | - | -
UDP-N-acetylglucosamine acyltransferase | (R)-3-Hydroxytetradecanoyl-[acyl-carrier protein] + UDP-N-acetyl-D-glucosamine <=> Acyl carrier protein + UDP-3-O-(3-hydroxytetradecanoyl)-N-acetylglucosamine | cytosol | 2.3.1.129 | - | -
UDP-3-O-acetylglucosamine deacetylase | H2O + UDP-3-O-(3-hydroxytetradecanoyl)-N-acetylglucosamine => Acetate + UDP-3-O-(3-hydroxytetradecanoyl)-D-glucosamine | cytosol | 3.5.1.108 | - | -
UDP-3-O-(3-hydroxymyristoyl)glucosamine acyltransferase | (R)-3-Hydroxytetradecanoyl-[acyl-carrier protein] + UDP-3-O-(3-hydroxytetradecanoyl)-D-glucosamine => Acyl carrier protein + H+ + UDP-2,3-bis(3-hydroxytetradecanoyl)glucosamine | cytosol | 2.3.1.191 | - | -
Lipid A disaccaride synthase | 2,3-Bis(3-hydroxytetradecanoyl)-beta-D-glucosaminyl 1-phosphate + UDP-2,3-bis(3-hydroxytetradecanoyl)glucosamine => H+ + Lipid A Disaccharide + UDP | cytosol | 2.4.1.182 | - | -
Tetraacyldisaccharide 4'kinase | ATP + Lipid A Disaccharide => ADP + H+ + 2,3,2'3'-Tetrakis(beta-hydroxymyristoyl)-D-glucosaminyl-1,6-beta-D-glucosamine 1,4'-bisphosphate | cytosol | 2.7.1.130 | - | -
3-deoxy-D-manno-octulosonic acid transferase | CMP-3-deoxy-D-manno-octulosonate + 2,3,2'3'-Tetrakis(beta-hydroxymyristoyl)-D-glucosaminyl-1,6-beta-D-glucosamine 1,4'-bisphosphate => CMP + H+ + KDO-lipid IV(A) | cytosol | 2.4.99.12 | - | -
3-deoxy-D-manno-octulosonic acid transferase | CMP-3-deoxy-D-manno-octulosonate + KDO-lipid IV(A) => CMP + H+ + KDO(2)-lipid IV(A) | cytosol | 2.4.99.13 | - | -
Endotoxin Synthesis (lauroyl transferase) | Dodecanoyl-ACP (n-C12:0ACP) + KDO(2)-lipid IV(A) => Acyl carrier protein + KDO(2)-lipid IV(A) with laurate | cytosol | 2.3.1.241 | - | -
Endotoxin Synthesis (myristoyl transferase) | KDO(2)-lipid IV(A) with laurate + Myristoyl-ACP (n-C14:0ACP) => Acyl carrier protein + KDO(2)-lipid (A) | cytosol | 2.3.1.243 | - | -
Lipid A transport via ABC system (periplasm) | ATP [cytosol] + H2O [cytosol] + KDO(2)-lipid (A) [cytosol] => ADP [cytosol] + H+ [cytosol] + Phosphate [cytosol] + KDO(2)-lipid (A) [periplasm] | several | - | WP_015234847.1 or WP_015235973.1 | -
Phosphoethanolamine transferase (c-C16:1) | KDO(2)-lipid (A) + Phosphatidylethanolamine (dioctadec-11-enoyl, n-C18:1) => 1,2-Diacyl-sn-glycerol (dioctadec-11-enoyl, n-C18:1) + Phosphoethanolamine KDO(2)-lipid (A) | periplasm | - | - | -
Phosphoethanolamine lipid A transport via vector (periplasm to extracellular) | Phosphoethanolamine KDO(2)-lipid (A) [periplasm] => Phosphoethanolamine KDO(2)-lipid (A) [extracellular space] | several | - | - | -
UDP-sugar hydrolase | H2O + UDP-2,3-bis(3-hydroxytetradecanoyl)glucosamine => 2 H+ + 2,3-Bis(3-hydroxytetradecanoyl)-beta-D-glucosaminyl 1-phosphate + UMP | cytosol | 3.6.1.54 | - | -

Genes: WP_015234847.1, WP_015235973.1

Subsystem: Lipopolysaccharide Biosynthesis / Recycling